palmitoleate biosynthesis I

Organism: Yersinia pestis CO92
Source: YPES214092Cyc 21.5 (computationally predicted pathway/genome database)

Identifier: PWY-6282
Synonyms: palmitoleic acid biosynthesis I
Pathway class: Palmitoleate Biosynthesis
Linked pathways: a (5Z)-dodec-5-enoyl-[acp] -> cis-dodecenoyl biosynthesis
Evidence: computational

Steps:
1. a (5Z)-dodec-5-enoyl-[acp] + a malonyl-[acp] + H+ => a 3-oxo-cis-Δ7-tetradecenoyl-[acp] + a holo-[acyl-carrier protein] + CO2 (EC 2.3.1.41; RXN-10654)
   enzyme: 3-oxoacyl-ACP synthase, encoded by fabH (YPO1597), fabF (YPO1601), fabB (YPO2757)
   enzyme: beta-ketoacyl-ACP synthase, encoded by YPO1455
2. a 3-oxo-cis-Δ7-tetradecenoyl-[acp] + NADPH + H+ => a (3R)-3-hydroxy cis Δ7-tetradecenoyl-[acp] + NADP+ (EC 1.1.1.100; RXN-10655)
   enzyme: 3-ketoacyl-ACP reductase, encoded by fabG (YPO1599)
3. a (3R)-3-hydroxy cis Δ7-tetradecenoyl-[acp] => a trans-Δ3-cis-Δ7-tetradecenoyl-[acp] + H2O (EC 4.2.1.59; RXN-10656)
   no enzyme is linked to this step in the database
4. a trans-Δ3-cis-Δ7-tetradecenoyl-[acp] + NADH + H+ => a cis-Δ7-tetradecenoyl-[acp] + NAD+ (EC 1.3.1.9; RXN-10657)
   no enzyme is linked to this step in the database
5. a cis-Δ7-tetradecenoyl-[acp] + a malonyl-[acp] + H+ => a 3-oxo-cis-Δ9-hexadecenoyl-[acp] + a holo-[acyl-carrier protein] + CO2 (EC 2.3.1.41; RXN-10658)
   enzyme: 3-oxoacyl-ACP synthase, encoded by fabH (YPO1597), fabB (YPO2757), fabF (YPO1601)
   enzyme: beta-ketoacyl-ACP synthase, encoded by YPO1455
6. a 3-oxo-cis-Δ9-hexadecenoyl-[acp] + NADPH + H+ => a (3R)-3-hydroxy cis Δ9-hexadecenoyl-[acp] + NADP+ (EC 1.1.1.100; RXN-10659)
   enzyme: 3-ketoacyl-ACP reductase, encoded by fabG (YPO1599)
7. a (3R)-3-hydroxy cis Δ9-hexadecenoyl-[acp] => a trans-Δ3-cis-Δ9-hexadecenoyl-[acp] + H2O (EC 4.2.1.59; RXN-10660)
   no enzyme is linked to this step in the database
8. a trans-Δ3-cis-Δ9-hexadecenoyl-[acp] + NADH + H+ => a palmitoleoyl-[acp] + NAD+ (EC 1.3.1.9; RXN-10661)
   no enzyme is linked to this step in the database
9. a palmitoleoyl-[acp] + H2O => palmitoleate + a holo-[acyl-carrier protein] + H+ (EC 3.1.2.14; RXN-9550)
   no enzyme is linked to this step in the database

Genes (6): YPO_RS08980, YPO_RS08265, fabF, fabB, fabG, YPO_RS08270
